Organism: Calamus simplicifolius
Source: MapMan bin assignment (PLAZA 5.0)

Genes assigned to this bin (1):
- CALSI_Maker00045655

MapMan bin: Secondary metabolism > terpenoids > mevalonate pathway > phosphomevalonate kinase
Identifier: 9.1.1.5
Parent bin: Secondary metabolism > terpenoids > mevalonate pathway
